Organism: Herbidospora solisilvae. Proteins placed by automatic annotation (unreviewed entries).

Sub-pathway: L-alanine and anthranilate from L-kynurenine
Step 1 of 1: kynureninase (EC 3.7.1.3). Genes: kynU (GT755_18845, A0A7C9J3K6), kynU (GT755_28710, A0A7C9NHZ4)
  L-kynurenine + H2O = anthranilate + L-alanine + H(+) [RHEA:16813]
  3-hydroxy-L-kynurenine + H2O = 3-hydroxyanthranilate + L-alanine + H(+) [RHEA:25143]

Pathway: L-kynurenine degradation (amino-acid degradation) in Herbidospora solisilvae.
